# Cell cycle organisation > mitosis and meiosis > meiotic recombination > meiotic double strand break initiation > accessory protein (PRD1/MEI1)

Organism: Digitaria exilis
Source: MapMan bin assignment (PLAZA 5.0)

Genes assigned to this bin (2):
- Dexi7A01G0003370
- Dexi7B01G0004200

Identifier: 13.3.5.2.2
Parent bin: Cell cycle organisation > mitosis and meiosis > meiotic recombination > meiotic double strand break initiation
